AGORA2 Prevotella intermedia 17: Glycine, serine, alanine, and threonine metabolism
Organism: Prevotella intermedia 17
13 reactions and 17 genes.
Reactions are grouped by the subsystem they have in other AGORA2 strains.

1. aspartate-semialdehyde dehydrogenase, EC 1.2.1.11
   L-Aspartate 4-semialdehyde + NADP+ + phosphate ⇌ 4-Phospho-L-aspartate + H+ + NADPH  (cytoplasm)
   Genes: 246198.1.2451_2.peg

2. aspartate kinase, EC 2.7.2.4
   L-aspartate + ATP ⇌ 4-Phospho-L-aspartate + ADP  (cytoplasm)
   Genes: 246198.1.1941.peg

3. 3-Phospho-D-glycerateNAD+ 2-oxidoreductase, EC 1.1.1.95
   3-Phospho-D-glycerate + NAD+ ⇌ 3-phosphonatooxypyruvate(3-) + H+ + NADH  (cytoplasm)
   Genes: 246198.1.1695.peg or 246198.1.1817.peg

4. Phosphoserine Transaminase, EC 2.6.1.52
   3-phosphonatooxypyruvate(3-) + L-glutamate → 2-Oxoglutarate + O-Phospho-L-serine  (cytoplasm)
   Genes: 246198.1.1116_5.peg or 246198.1.1696_2.peg

5. Phosphoserine Phosphatase (L-Serine), EC 3.1.3.3
   H2O + O-Phospho-L-serine → phosphate + L-serine  (cytoplasm)
   Genes: 246198.1.2204_4.peg or 246198.1.757_4.peg

6. Glycine Hydroxymethyltransferase, Reversible, EC 2.1.2.1
   L-serine + 5,6,7,8-Tetrahydrofolate ⇌ Glycine + H2O + 5,10-Methylenetetrahydrofolate  (cytoplasm)
   Genes: 246198.1.85.peg

7. glycine-cleavage complex, EC 1.4.4.2
   Glycine + H+ + Lipoylprotein → S-Aminomethyldihydrolipoylprotein + CO2  (cytoplasm)
   Genes: g.26179.CDS.1587 or g.26179.CDS.1459

8. glycine cleavage complex, EC 2.1.2.10
   S-Aminomethyldihydrolipoylprotein + 5,6,7,8-Tetrahydrofolate → Dihydrolipolprotein + 5,10-Methylenetetrahydrofolate + Ammonium  (cytoplasm)
   Genes: (g.26179.CDS.1639 and g.26179.CDS.1102) or g.26179.CDS.1278

9. glycine-cleavage complex, EC 1.8.1.4
   Dihydrolipolprotein + NAD+ → H+ + Lipoylprotein + NADH  (cytoplasm)
   Genes: g.26179.CDS.1663 or g.26179.CDS.1102 or (g.26179.CDS.1587 and g.26179.CDS.1459 and g.26179.CDS.1102)

10. glycine C-acetyltransferase, EC 2.3.1.29
   Acetyl-CoA + Glycine ⇌ L-2-amino-3-oxobutanoic acid + CoA  (cytoplasm)
   Genes: 246198.1.1196_4.peg

11. L-2-amino-3-oxobutanoate decarboxylation (spontaneous), EC 1.1.1.381
   L-2-amino-3-oxobutanoic acid + H+ → ammonioacetone + CO2  (cytoplasm)

12. L-threonine dehydrogenase, EC 1.1.1.103
   NAD+ + L-threonine → L-2-amino-3-oxobutanoic acid + H+ + NADH  (cytoplasm)
   Genes: 246198.1.1197.peg

13. L-Threonine Deaminase, EC 4.3.1.19
   L-threonine → 2-Oxobutanoate + Ammonium  (cytoplasm)